Carbohydrate metabolism > oligosaccharide metabolism
Ceratophyllum demersum, MapMan bin assignment (PLAZA 5.0)

Identifier: 3.4
Parent bin: Carbohydrate metabolism
Child terms with annotated genes: Carbohydrate metabolism > oligosaccharide metabolism > galactinol synthase (3); Carbohydrate metabolism > oligosaccharide metabolism > raffinose synthase (2); Carbohydrate metabolism > oligosaccharide metabolism > stachyose synthase (1); Carbohydrate metabolism > oligosaccharide metabolism > galactinol-sucrose galactosyltransferase (1)

Carbohydrate metabolism > oligosaccharide metabolism > galactinol synthase (3):
- CDE02G2580
- CDE02G4733
- CDE08G1299

Carbohydrate metabolism > oligosaccharide metabolism > raffinose synthase (2):
- CDE04G1544
- CDE06G2306

Carbohydrate metabolism > oligosaccharide metabolism > stachyose synthase (1):
CDE02G0012

Carbohydrate metabolism > oligosaccharide metabolism > galactinol-sucrose galactosyltransferase (1):
CDE10G1316
